Organism: Spirodela polyrhiza
Source: MapMan bin assignment (PLAZA 5.0)

Genes assigned to this bin (2):
- Spipo14G0009000
- Spipo21G0020300

MapMan bin: Phytohormone action > abscisic acid > transport > abscisic acid transporter (AIT)
Identifier: 11.1.4.1
Parent bin: Phytohormone action > abscisic acid > transport
